# Efferocytosis - Acetobacter pomorum
KEGG pathway apom04148
Organism: Acetobacter pomorum (Prokaryotes > Bacteria > Alphaproteobacteria > Acetobacter)
The steps and any description are KEGG's general ones. This genome's genes are matched to them by orthology.
Only part of this genome's gene assignments is listed here.
Class: Cellular Processes > Transport and catabolism

## Genes
  petA (CPF11_11105): ubiquinol-cytochrome c reductase iron-sulfur subunit [K00411; EC 7.1.1.8]
  CPF11_09000: arginase [K01476; EC 3.5.3.1]
  CPF11_08170: type III PLP-dependent enzyme [K01581; EC 4.1.1.17]
